A KEGG organism pathway
Organism: Endozoicomonas montiporae (Prokaryotes > Bacteria > other Gammaproteobacteria > Endozoicomonas)
Derived from the reference map by orthology, which does not show that the pathway is active here.

[Genes]
  rl1 (EZMO1_4600): large subunit ribosomal protein L1 [K02863]
  rl10 (EZMO1_4599): large subunit ribosomal protein L10 [K02864]
  rl11 (EZMO1_4601): large subunit ribosomal protein L11 [K02867]
  rl14 (EZMO1_4575): large subunit ribosomal protein L14 [K02874]
  rl15 (EZMO1_4566): large subunit ribosomal protein L15 [K02876]
  rl16 (EZMO1_4578): large subunit ribosomal protein L16 [K02878]
  rl17 (EZMO1_4559): large subunit ribosomal protein L17 [K02879]
  rl18 (EZMO1_4569): large subunit ribosomal protein L18 [K02881]
  rl2 (EZMO1_4582): large subunit ribosomal protein L2 [K02886]
  rl20 (EZMO1_3354): large subunit ribosomal protein L20 [K02887]
  rl21 (EZMO1_1514): large subunit ribosomal protein L21 [K02888]
  rl22 (EZMO1_4580): large subunit ribosomal protein L22 [K02890]
  rl23 (EZMO1_4583): large subunit ribosomal protein L23 [K02892]
  rl24 (EZMO1_4574): large subunit ribosomal protein L24 [K02895]
  rl25 (EZMO1_3830): large subunit ribosomal protein L25 [K02897]
  rl27 (EZMO1_1515): large subunit ribosomal protein L27 [K02899]
  rl28 (EZMO1_0130): large subunit ribosomal protein L28 [K02902]
  rl29 (EZMO1_4577): large subunit ribosomal protein L29 [K02904]
  rl3 (EZMO1_4585): large subunit ribosomal protein L3 [K02906]
  rl30 (EZMO1_4567): large subunit ribosomal protein L30 [K02907]
  rl31 (EZMO1_3943): large subunit ribosomal protein L31 [K02909]
  rl32 (EZMO1_2983): large subunit ribosomal protein L32 [K02911]
  rl33 (EZMO1_0129): large subunit ribosomal protein L33 [K02913]
  rl34 (EZMO1_4965): large subunit ribosomal protein L34 [K02914]
  rl35 (EZMO1_3355): large subunit ribosomal protein L35 [K02916]
  rl36 (EZMO1_4564): large subunit ribosomal protein L36 [K02919]
  rl4 (EZMO1_4584): large subunit ribosomal protein L4 [K02926]
  rl5 (EZMO1_4573): large subunit ribosomal protein L5 [K02931]
  rl7 (EZMO1_4598): large subunit ribosomal protein L7/L12 [K02935]
  rl9 (EZMO1_0517): large subunit ribosomal protein L9 [K02939]
  rs1 (EZMO1_2730): small subunit ribosomal protein S1 [K02945]
  rs11 (EZMO1_4562): small subunit ribosomal protein S11 [K02948]
  rs12 (EZMO1_4590): small subunit ribosomal protein S12 [K02950]
  rs13 (EZMO1_4563): small subunit ribosomal protein S13 [K02952]
  rs14 (EZMO1_4572): small subunit ribosomal protein S14 [K02954]
  rs15 (EZMO1_4267): small subunit ribosomal protein S15 [K02956]
  rs16 (EZMO1_1948): small subunit ribosomal protein S16 [K02959]
  rs17 (EZMO1_4576): small subunit ribosomal protein S17 [K02961]
  rs18 (EZMO1_0515): small subunit ribosomal protein S18 [K02963]
  rs19 (EZMO1_4581): small subunit ribosomal protein S19 [K02965]
  rs2 (EZMO1_2021): small subunit ribosomal protein S2 [K02967]
  rs20 (EZMO1_1519): small subunit ribosomal protein S20 [K02968]
  rs21 (EZMO1_4259): small subunit ribosomal protein S21 [K02970]
  rs3 (EZMO1_4579): small subunit ribosomal protein S3 [K02982]
  rs4 (EZMO1_4561): small subunit ribosomal protein S4 [K02986]
  rs5 (EZMO1_4568): small subunit ribosomal protein S5 [K02988]
  rs6 (EZMO1_0514): small subunit ribosomal protein S6 [K02990]
  rs7 (EZMO1_4589): small subunit ribosomal protein S7 [K02992]
  rs8 (EZMO1_4571): small subunit ribosomal protein S8 [K02994]
  rs9 (EZMO1_3673): small subunit ribosomal protein S9 [K02996]

This pathway is Ribosome - Endozoicomonas montiporae.
KEGG pathway emp03010
Class: Genetic Information Processing > Translation
